Starch and sucrose metabolism - Nocardioides faecalis
KEGG pathway nfc00500
Organism: Nocardioides faecalis (Prokaryotes > Bacteria > Actinomycetota > Nocardioides)
The steps and any description are KEGG's general ones. This genome's genes are matched to them by orthology.
Class: Metabolism > Carbohydrate metabolism

[Trehalose biosynthesis, D-glucose-1P => trehalose (module M00565, partly present)]
(1) D-Glucose 1-phosphate => ADP-glucose. Reaction R00948. No gene is listed for this step.
(2) ADP-glucose => Amylose. Reaction R02421. No gene is listed for this step.
(3) Amylose <=> Starch (R02110, EC 2.4.1.18). Catalysed by 1,4-alpha-glucan branching enzyme: glgB (KG111_05515).
(4) Starch => Maltodextrin. Starch + n H2O <=> (n+1) Maltodextrin (R11261, EC 3.2.1.68). Catalysed by isoamylase: glgX (KG111_05560), glgX (KG111_06860).
(5) Maltodextrin <=> 1-alpha-D-[(1->4)-alpha-D-Glucosyl](n-1)-alpha-D-glucopyranoside (R01824, EC 5.4.99.15). Catalysed by (1->4)-alpha-D-glucan 1-alpha-D-glucosylmutase: treY (KG111_06865).
(6) 1-alpha-D-[(1->4)-alpha-D-Glucosyl](n-1)-alpha-D-glucopyranoside => alpha,alpha-Trehalose. 1-alpha-D-[(1->4)-alpha-D-Glucosyl](n-1)-alpha-D-glucopyranoside + H2O <=> alpha,alpha-Trehalose + Maltodextrin (R11256, EC 3.2.1.141). Catalysed by maltooligosyltrehalose trehalohydrolase: treZ (KG111_06870).

[Further reactions]
- D-Glucose 1-phosphate => UDP-glucose. UTP + D-Glucose 1-phosphate <=> Diphosphate + UDP-glucose (R00289, EC 2.7.7.9). Catalysed by UTP--glucose-1-phosphate uridylyltransferase: KG111_02735.
- Starch => D-Glucose 1-phosphate. Starch + Orthophosphate <=> Amylose + D-Glucose 1-phosphate (R02111, EC 2.4.1.1). Catalysed by glycogen phosphorylase: glgP (KG111_05555).
- D-Glucose => D-Glucose 6-phosphate. ATP + D-Glucose <=> ADP + D-Glucose 6-phosphate (R00299, EC 2.7.1.2). Catalysed by glucokinase: KG111_11025, KG111_11030.
- alpha,alpha-Trehalose => D-Glucose + beta-D-Glucose 1-phosphate. alpha,alpha-Trehalose + Orthophosphate <=> D-Glucose + beta-D-Glucose 1-phosphate (R02727, EC 2.4.1.64). Catalysed by alpha,alpha-trehalose phosphorylase: KG111_17615.
- D-Glucose 6-phosphate <=> D-Fructose 6-phosphate (R00771, EC 5.3.1.9). Catalysed by glucose-6-phosphate isomerase: pgi (KG111_08755).
- UDP-glucose + D-Glucose 6-phosphate => alpha,alpha'-Trehalose 6-phosphate. UDP-glucose + alpha-D-Glucose 6-phosphate <=> UDP + alpha,alpha'-Trehalose 6-phosphate (R02737, EC 2.4.1.15). Catalysed by trehalose 6-phosphate synthase: KG111_03500.
- alpha,alpha'-Trehalose 6-phosphate => alpha,alpha-Trehalose. alpha,alpha'-Trehalose 6-phosphate + H2O <=> alpha,alpha-Trehalose + Orthophosphate (R02778, EC 3.1.3.12). Catalysed by trehalose 6-phosphate phosphatase: otsB (KG111_03525).
- alpha-Maltose 1-phosphate => Amylose. alpha-Maltose 1-phosphate + Amylose(n) <=> Orthophosphate + Amylose(n+2) (R09994, EC 2.4.99.16). Catalysed by starch synthase (maltosyl-transferring): KG111_05545.
- Cellobiose => D-Glucose. Cellobiose + H2O <=> 2 D-Glucose (R00306, EC 3.2.1.21). Catalysed by beta-glucosidase: KG111_09755; beta-glucosidase: KG111_15465, KG111_17465, KG111_17470.
- Cellulose => Cellodextrin. Cellulose + H2O <=> Cellulose + Cellodextrin (R11307, EC 3.2.1.4). Catalysed by endoglucanase: KG111_03090, KG111_03135, KG111_03145, KG111_12950.
- Cellodextrin => Cellobiose + D-Glucose. Cellodextrin + (n-2) H2O <=> (n-2) D-Glucose + Cellobiose (R02887, EC 3.2.1.21). Catalysed by beta-glucosidase: KG111_09755; beta-glucosidase: KG111_15465, KG111_17465, KG111_17470.
- Cellodextrin <=> Cellobiose (R11308, EC 3.2.1.4). Catalysed by endoglucanase: KG111_03090, KG111_03135, KG111_03145, KG111_12950.
- Starch <=> Dextrin + Maltose (R02112, EC 3.2.1.1). Catalysed by maltose alpha-D-glucosyltransferase / alpha-amylase: treS (KG111_05540).
- Maltose => D-Glucose. Maltose + H2O <=> 2 D-Glucose (R00028, EC 3.2.1.20). Catalysed by alpha-glucosidase: KG111_02555.
- Maltose <=> alpha,alpha-Trehalose (R01557, EC 5.4.99.16). Catalysed by maltose alpha-D-glucosyltransferase / alpha-amylase: treS.
- Maltose => alpha-Maltose 1-phosphate. ATP + Maltose <=> ADP + alpha-Maltose 1-phosphate (R09945, EC 2.7.1.175). Catalysed by maltokinase: KG111_05535.
- Maltodextrin => Maltose. Maltodextrin + H2O <=> Maltose (R11262, EC 3.2.1.1). Catalysed by maltose alpha-D-glucosyltransferase / alpha-amylase: treS.
- Sucrose => D-Glucose + D-Fructose. Sucrose + H2O <=> D-Fructose + D-Glucose (R00801, EC 3.2.1.20). Catalysed by alpha-glucosidase: KG111_02555.
- D-Fructose => D-Fructose 6-phosphate. ATP + D-Fructose <=> ADP + D-Fructose 6-phosphate (R00760, EC 2.7.1.4). Catalysed by fructokinase: KG111_14895.
- beta-D-Glucoside => D-Glucose. beta-D-Glucoside + H2O <=> D-Glucose + ROH (R03527, EC 3.2.1.21). Catalysed by beta-glucosidase: KG111_09755; beta-glucosidase: KG111_15465, KG111_17465, KG111_17470.
